L-threonine biosynthesis in Flavobacterium reichenbachii

Class: Amino-acid biosynthesis. Proteins placed by automatic annotation (unreviewed entries).

Sub-pathway: L-threonine from L-aspartate
Step 1 of 5: aspartate kinase (EC 2.7.2.4). Genes: IW19_05110 (A0A085ZKH7)
  L-aspartate + ATP = 4-phospho-L-aspartate + ADP [RHEA:23776]
Step 1 of 5: aspartate kinase (EC 2.7.2.4); homoserine dehydrogenase (EC 1.1.1.3). Genes: IW19_09975 (A0A085ZN15), IW19_16360 (A0A085ZRC3)
  L-aspartate + ATP = 4-phospho-L-aspartate + ADP [RHEA:23776]
  L-homoserine + NAD(+) = L-aspartate 4-semialdehyde + NADH + H(+) [RHEA:15757]
  L-homoserine + NADP(+) = L-aspartate 4-semialdehyde + NADPH + H(+) [RHEA:15761]
Step 2 of 5: aspartate-semialdehyde dehydrogenase (EC 1.2.1.11). Genes: asd (IW19_17330, A0A085ZRU4)
  L-aspartate 4-semialdehyde + phosphate + NADP(+) = 4-phospho-L-aspartate + NADPH + H(+) [RHEA:24284]
Step 3 of 5: homoserine dehydrogenase (EC 1.1.1.3). Genes: IW19_16375 (A0A085ZRC6)
  L-homoserine + NADP(+) = L-aspartate 4-semialdehyde + NADPH + H(+) [RHEA:15761]
Step 4 of 5: homoserine kinase (EC 2.7.1.39). Genes: thrB (IW19_09980, A0A085ZN16)
  L-homoserine + ATP = O-phospho-L-homoserine + ADP + H(+) [RHEA:13985]
Step 5 of 5: threonine synthase (EC 4.2.3.1). Genes: IW19_09985 (A0A085ZN17)
  O-phospho-L-homoserine + H2O = L-threonine + phosphate [RHEA:10840]
